Reactions with no subsystem in Mycobacterium celatum
Subsystem of 28045.6 (emmamglass/ProbioticsAndWomensHealth), a genome-scale metabolic model of Mycobacterium celatum. It holds 106 reactions and 212 genes.
Identifiers like lde:LDBND_1905 are KEGG genes, often of other species, which seem to stand in for this genome's matching genes.

- Riboflavin + NADH + 2 H+ <=> Reduced riboflavin + NAD in the cytosol. Reduced-Riboflavin:Nad+ Oxidoreductase (EC 1.5.1.30, 1.5.1.41), encoded by lde:LDBND_1905 or plul:FOB45_04645.
- FAD + NADH + H+ <=> FADH2 + NAD in the cytosol. Fadh2:Nad+ Oxidoreductase (EC 1.5.1.37), encoded by lde:LDBND_1905 or plul:FOB45_04645.
- L-methylmalonyl-CoA + Acyl-CoA + NADPH + 4 H+ <=> CoA + CO2 + Multi-methyl-branched acyl-CoA + H2O + NADP in the cytosol. Acyl-CoA:methylmalonyl-CoA C-acyltransferase (decarboxylating, oxoacyl- and enoyl-reducing) (EC 2.3.1.111), encoded by fal:FRAAL1289 or mmi:MMAR_1767 or mshg:MSG_03827.
- 2-Hydroxyethyl-ThPP + Pyruvate <=> TPP + (2S)-2-hydroxy-2-methyl-3-oxobutanoate in the cytosol. (S)-2-Acetolactate pyruvate-lyase (carboxylating) (EC 2.2.1.6), encoded by mxe:MYXE_33970 or msa:Mycsm_04004 or mnv:MNVI_11950 or mmin:MMIN_04200 or mgro:FZ046_12865 or mxe:MYXE_39350 or mnv:MNVI_40670 or mxe:MYXE_46300.
- 2-Oxobutyrate + 2-Hydroxyethyl-ThPP <=> 2-Aceto-2-hydroxybutanoate + TPP in the cytosol. (S)-2-Aceto-2-hydroxybutanoate pyruvate-lyase (carboxylating) (EC 2.2.1.6), encoded by mxe:MYXE_33970 or msa:Mycsm_04004 or mnv:MNVI_11950 or mmin:MMIN_04200 or mgro:FZ046_12865 or mxe:MYXE_39350 or mnv:MNVI_40670 or mxe:MYXE_46300.
- Pyruvate + 2-Hydroxyethyl-ThPP <=> TPP + ALCTT in the cytosol. 2-Acetolactate pyruvate-lyase (carboxylating) (EC 2.2.1.6), encoded by mxe:MYXE_33970 or msa:Mycsm_04004 or mnv:MNVI_11950 or mmin:MMIN_04200 or mgro:FZ046_12865 or mxe:MYXE_39350 or mnv:MNVI_40670 or mxe:MYXE_46300.
- Methanol + H2O2 => Formaldehyde + 2 H2O in the cytosol. Methanol Hydrogen Peroxide Oxidoreductase (EC 1.11.1.21, 1.11.1.6, 1.11.1.7), encoded by acta:C1701_20785 or mnv:MNVI_19880 or mnv:MNVI_27730 or rsa:RSal33209_0845 or mnv:MNVI_42000.
- 2 GTP <=> cdiGMP + 2 PPi + 2 H+ in the cytosol. Pled (EC 2.7.7.65), encoded by dma:DMR_39180 or din:Selin_2550 or mpy:Mpsy_3013 or wma:WM2015_2827 or mbu:Mbur_1899 or scl:sce8626 or scl:sce1764 or mzi:HWN40_06070.
- NADH + H+ + Oxidized glutathione <=> NAD + 2 GSH in the cytosol. glutathione-disulfide reductase (EC 1.8.1.7), encoded by mzh:Mzhil_1631.
- 2 Obtusifoliol + 2 NADPH + 3 O2 => 2 delta8,14 -Sterol + 2 H2O + 2 NADP + 2 Formate + 4 H+ in the cytosol. Sterol Nadph Oxygen Oxidoreductase 14 Methyl Cleaving, encoded by mbur:EQU24_17575 or mrm:A7982_00879 or mmob:F6R98_20975 or mnv:MNVI_11300 or gpb:HDN1F_11100 or mah:MEALZ_0770.
- 2 Lanosterol + 2 NADPH + 3 O2 => 2 4,4-Dimethyl-5alpha-cholesta-8,14,24-trien-3beta-ol + 2 H2O + 2 NADP + 2 Formate + 4 H+ in the cytosol. Lanosterol Nadph Oxygen Oxidoreductase 14 Methyl Cleaving, encoded by mbur:EQU24_17575 or mrm:A7982_00879 or mmob:F6R98_20975 or mnv:MNVI_11300 or gpb:HDN1F_11100 or mah:MEALZ_0770.
- Monocarboxylic acid amide + H2O <=> NH3 + Carboxylic acid in the cytosol. Monocarboxylic acid amide amidohydrolase (EC 3.5.1.4), encoded by lagg:B0E33_10030 or mnv:MNVI_08360 or mxe:MYXE_19060 or mnv:MNVI_04450 or mfj:MFLOJ_16190.
- N-Acetylmuramoyl-Ala + H2O <=> N-Acetyl-D-muramoate + L-Alanine in the cytosol. N-Acetylmuramoyl-Ala amidohydrolase (EC 3.5.1.28), encoded by roc:HF520_02550 or ban:BA_3698 or mnv:MNVI_14220 or bcx:BCA_1108 or mkn:MKAN_14785 or micg:GJV80_20440 or mnv:MNVI_03470 or cth:Cthe_0605 or mfun:GXM21_06390 or dtn:DTL3_1149.
- 0.5 L-Alanine + 0.25 L-Arginine + 0.5 L-Asparagine + 0.5 L-Aspartate + 0.05 L-Cysteine + 0.25 L-Glutamine + 0.5 L-Glutamate + 0.5 Glycine + 0.05 L-Histidine + 0.5 L-Isoleucine + 0.5 L-Leucine + 0.5 L-Lysine + 0.25 L-Methionine + 0.5 L-Phenylalanine + 0.25 L-Proline + 0.5 L-Serine + 0.5 L-Threonine + 0.05 L-Tryptophan + 0.25 L-Tyrosine + 0.5 L-Valine + H2O + 20 ATP => Protein biosynthesis + 20 ADP + 20 Phosphate in the cytosol. Protein biosynthesis, no gene assigned.
- 0.4 Protein biosynthesis + 0.15 RNA transcription + 0.05 DNA replication + 0.05 Lipid + 0.2 Cofactor Pool + 20 H2O + 20 ATP => Biomass + 20 ADP + 20 Phosphate in the cytosol. Biomass Reaction, no gene assigned.
- 2 S + Protein N6-(octanoyl)lysine + S-Adenosyl-L-methionine <=> L-Methionine + 5'-Deoxyadenosine + Protein N6-(lipoyl)lysine + H+ in the cytosol. Protein N6 Octanoyl Lysine Sulfur Sulfurtransferase, encoded by mnv:MNVI_44590.
- Starch <=> Dextrin in the cytosol. Alpha-Amylase, Amy3, Putative / 1,4-Alpha-D-Glucan Glucanohydrolase, Putative (EC 3.2.1.1), encoded by mxe:MYXE_47960.
- dTDPglucose <=> dTDP-galactose in the cytosol. dTDPglucose 4-epimerase (EC 5.1.3.2), encoded by dtu:Dtur_0058 or nan:AArc1_2417 or samy:DB32_008859 or palb:EJC50_12285 or eah:FA04_15675 or rca:Rcas_3084 or tko:TK1004 or mrh:MycrhN_2596 or mnv:MNVI_23130 or mmc:Mmcs_3760 or mav:MAV_0524.
- 2-Propyn-1-al + H2O + NAD <=> Propynoate + NADH + 2 H+ in the cytosol. 2-Propyn-1-al:NAD+ oxidoreductase (EC 1.2.1.3), encoded by mpa:MAP_0755 or bxe:Bxe_A0172 or mnv:MNVI_11260 or mnv:MNVI_19690 or mxe:MYXE_37550 or mxe:MYXE_47590 or mthn:4412656_00421 or myv:G155_01255 or mit:OCO_17100 or mmi:MMAR_4322 or sld:T261_0279 or mchi:AN480_17955 or mav:MAV_5202.
- 2-Dehydro-D-galactonate + NADP <=> 2,5-diketo-D-gluconate + NADPH + H+ in the cytosol. 2-dehydro-L-idonate:NADP+ 5-oxidoreductase (EC 1.1.1.274), encoded by mnv:MNVI_31600 or mgro:FZ046_07420 or mnv:MNVI_31610.
- H2S2O3 + O-Acetyl-L-serine + trdrd <=> Acetate + H+ + Sulfite + L-Cysteine + trdox in the cytosol. O3-Acetyl-L-serine acetate-lyase (adding hydrogen sulfide) (EC 2.5.1.47, 2.5.1.49), encoded by pfla:Pflav_073950 or mnv:MNVI_13760 or mtu:Rv3340.
- Citrate <=> Acetate + Oxaloacetate in the cytosol. Citrate Oxaloacetate-Lyase (Forming Acetate From The Pro-S Carboxymethyl Group Of Citrate) (EC 4.1.3.6), encoded by mxe:MYXE_17700 or mxe:MYXE_15510 or mpa:MAP_0293.
- 3 H2O + NADP + H2S <=> NADPH + 5 H+ + Sulfite in the cytosol. Hydrogen Sulfide Nadp Oxidoreductase, encoded by mpa:MAP_2104.
- L-Cysteine + O-Succinyl-L-homoserine => Cystathionine + Succinate + H+ in the cytosol. O-Succinylhomoserine (Thiol)-Lyase (EC 2.5.1.48), encoded by mmal:CKJ54_05395.
- NAD + Dihydrolipoamide <=> Lipoamide + NADH + H+ in the cytosol. Dihydrolipoamide Dehydrogenase (EC 1.8.1.4), encoded by pkc:PKB_2851 or mnv:MNVI_22580 or des:DSOUD_2790 or lne:FZC33_33195 or cap:CLDAP_39200 or abae:CL176_03720.
- Pyruvate + H+ + Lipoamide => CO2 + S-Acetyldihydrolipoamide in the cytosol. PYRUVATEDECARB-RXN (EC 1.2.4.1), encoded by mnv:MNVI_02150 or mnv:MNVI_02160 or mir:OCQ_20940.
- H+ + 3-Methyl-2-oxobutanoate + Lipoamide => S-(2-Methylpropionyl)-dihydrolipoamide + CO2 in the cytosol. 3-Methyl-2-Oxobutanoate:Lipoamide Oxidoreductase(Decarboxylating And Acceptor-2-Methylpropanoylating) (EC 1.2.4.4), encoded by stq:Spith_2022.
- 2-Oxo-3-methylvalerate + H+ + Lipoamide <=> S-(2-Methylbutanoyl)-dihydrolipoamide + CO2 in the cytosol. 2-oxoisovalerate dehydrogenase, putative / 3-methyl-2-oxobutanoate dehydrogenase, putative / branched-chain alpha-keto acid dehydrogenase E1 alpha subunit, putative (EC 1.2.4.4), encoded by stq:Spith_2022.
- NAD + 4-(Phosphonooxy)-threonine => NADH + CO2 + 3-Amino-2-oxopropyl phosphate in the cytosol. 4-(phosphonooxy)threonine:NAD oxidoreductase (EC 1.1.1.262), encoded by rhj:HZY79_12550.
- H2O + L-methylmalonyl-CoA => CoA + H+ + Methylmalonate in the cytosol. rxn02425, encoded by led:BBK82_37830.
- 8'-Apo-beta-caroten-8'-al + O2 => (2E,4E,6E)-2,6-Dimethylocta-2,4,6-trienedial + Retinal in the cytosol. All-Trans-8'-Apo-Beta-Carotenal:Oxygen 15,15'-Oxidoreductase (Bond-Cleaving) (EC 1.13.11.75, 1.14.99.41), encoded by lbo:LBWT_32400 or age:AA314_06013 or mchi:AN480_15610 or cya:CYA_1068 or mthn:4412656_01023.
- H2O + Adenosine 3-5-bisphosphate => Phosphate + AMP in the cytosol. 3'(2'),5'-BISPHOSPHATE-NUCLEOTIDASE-RXN (EC 3.1.3.7), encoded by mnv:MNVI_43590 or dal:Dalk_2742 or mxe:MYXE_16050 or mnv:MNVI_32860 or rhw:BFN03_11390.
- (25S)-3alpha,7alpha,12alpha-Trihydroxy-5beta-cholestan-26-oyl-CoA + FAD <=> 3alpha,7alpha,12alpha-Trihydroxy-5beta-cholest-24-enoyl-CoA + FADH2 in the cytosol. R04592 (EC 1.3.99.-), encoded by mlb:MLBr02563 or mjl:Mjls_4688.
- 3alpha,7alpha-Dihydroxy-5beta-cholestanoyl-CoA + FAD <=> 3alpha,7alpha-Dihydroxy-5beta-cholest-24-enoyl-CoA + FADH2 in the cytosol. rxn03129 (EC 1.3.99.-), encoded by mlb:MLBr02563 or mjl:Mjls_4688.
- Se-Adenosylselenohomocysteine + H2O <=> Selenohomocysteine + Adenosine in the cytosol. Se-Adenosylselenohomocysteine hydrolase (EC 3.3.1.1), encoded by stl:stu0293 or mxe:MYXE_36950.
- L-Serine + Selenohomocysteine <=> Selenocystathionine + H2O in the cytosol. L-Serine hydro-lyase (adding homocysteine) (EC 4.2.1.22), encoded by mnv:MNVI_06440.
- (R)-3-Hydroxyacyl-CoA <=> trans-2-Enoyl-CoA + H2O in the cytosol. (3R)-3-hydroxyacyl-CoA hydro-lyase (EC 4.2.1.119), encoded by nmg:Nmag_3411 or pcay:FRD00_09620 or nas:GCU68_16465 or naj:B1756_11370 or npl:FGF80_15965 or htu:Htur_2338.
- CO2 + H+ + Succinyl-CoA + Reducedferredoxin <=> CoA + 2-Oxoglutarate + Oxidizedferredoxin in the cytosol. 2-oxoglutarate synthase (EC 1.2.7.3), encoded by mnv:MNVI_01690 or mnv:MNVI_01700.
- 2 H+ + 2 Reducedferredoxin <=> 2 Oxidizedferredoxin + H2 in the cytosol. (FeFe)-hydrogenase (EC 1.12.7.2, 1.12.99.-), encoded by mfo:Metfor_0144 or ths:TES1_1455 or thg:TCELL_1277 or ppd:Ppro_3524 or bih:BIP78_0246 or nth:Nther_0884.
- 7 H+ + Selenite + 6 Reducedferredoxin <=> 3 H2O + Selenide + 6 Oxidizedferredoxin in the cytosol. Hydrogen-sulfide:ferredoxin oxidoreductase (EC 1.8.7.1), encoded by mnv:MNVI_38690 or mnv:MNVI_00950 or mmic:RN08_2652.
- Neurosporene + H2 => zeta-Carotene in the cytosol. Zeta Carotene Hydrogen Donor Oxygen Oxidoreductase, encoded by mmal:CKJ54_17600 or pcay:FRD00_24055.
- 3-Oxo-2-methylpropanoate + NAD + CoA <=> NADH + CO2 + Propionyl-CoA in the cytosol. 2-Methyl-3-oxopropanoate:NAD+ oxidoreductase (CoA-propanoylating) (EC 1.2.1.27), encoded by mxe:MYXE_39230.
- 14 Farnesylfarnesylgeraniol + 37 1-4-Dihydroxy-2-naphthoate <=> 27 CO2 + 14 PPi + 135 H+ + 47 2dmmq7 in the cytosol. R05617_c, encoded by mfj:MFLOJ_27170 or mnv:MNVI_22760.
- Selenomethionine + H2O + ATP <=> Se-Adenosylselenomethionine + Phosphate + PPi + H+ in the cytosol. Atp:L-Selenomethione S-Adenosyltransferase (EC 2.5.1.6), encoded by mnv:MNVI_36970.
- Vitamin K + NADH + H+ <=> Reduced Vitamin K + NAD in the cytosol. NADH:(quinone-acceptor) oxidoreductase (EC 1.6.5.2), encoded by lse:F1C12_00335 or nad:NCTC11293_00197 or dat:HRM2_16600 or tim:GMBLW1_13230 or emg:BBD33_11400 or sry:M621_12575 or sphi:TS85_02600.
- NADP + 6-O-phosphonato-alpha-D-glucopyranose <=> NADPH + H+ + 6-phospho-D-glucono-1-5-lactone in the cytosol. Glucose 6-Phosphate Dehydrogenase (G6P-A) (EC 1.1.1.49), encoded by mxe:MYXE_28830 or mxe:MYXE_29250 or mxe:MYXE_14130.
- Citrate <=> Isocitrate in the cytosol. Aconitate Hydratase, Glyoxysome (EC 4.2.1.3), encoded by mpa:MAP_1201c or hyf:DTO96_101282 or mnv:MNVI_37060.
- 5beta-Cholestane-3alpha,7alpha,26-triol + NAD <=> NADH + H+ + 3alpha,7alpha-Dihydroxy-5beta-cholestan-26-al in the cytosol. rxn03282 (EC 1.1.1.1), encoded by mpa:MAP_1613c or bde:BDP_1109 or mxe:MYXE_28270 or bpe:BP0777 or mnv:MNVI_18740.
- 3alpha,7alpha-Dihydroxy-5beta-cholestan-26-al + H2O + NAD <=> 3alpha,7alpha-Dihydroxy-5beta-cholestanate + NADH + 2 H+ in the cytosol. 3alpha,7alpha-Dihydroxy-5beta-cholestan-26-al:NAD+ oxidoreductase (EC 1.2.1.3), encoded by mpa:MAP_0755 or bxe:Bxe_A0172 or mnv:MNVI_11260 or mnv:MNVI_19690 or mxe:MYXE_37550 or mxe:MYXE_47590 or mthn:4412656_00421 or myv:G155_01255 or mit:OCO_17100 or mmi:MMAR_4322 or sld:T261_0279 or mchi:AN480_17955 or mav:MAV_5202.
- Purine + Ribose 1-phosphate => Nebularine + Phosphate in the cytosol. Purine-Nucleoside:Phosphate Ribosyltransferase (EC 2.4.2.1), encoded by mxe:MYXE_37780.
- H2O + 2 NAD + L-Histidinol <=> 2 NADH + 3 H+ + L-Histidine in the cytosol. Histidinol dehydrogenase (EC 1.1.1.23), encoded by mnv:MNVI_38550.
- Se-Methylselenocysteine + (5-L-Glutamyl)-peptide <=> 5-L-Glutamyl-Se-methylselenocysteine + Peptide in the cytosol. (5-L-Glutamyl)-Peptide:Se-Methylselenocysteine 5-Glutamyltransferase (EC 2.3.2.2), encoded by amd:AMED_0106 or mhad:B586_05195.
- Leukotriene C4 + H2O <=> LTD4 + 2-Aminoglutaric acid in the cytosol. gamma-glutamyltranspeptidase family protein (EC 2.3.2.2), encoded by amd:AMED_0106 or mhad:B586_05195.
- 2-Aminoglutaric acid + H+ + L-3-Cyanoalanine => gamma-Glutamyl-3-aminopropiononitrile + H2O + CO2 in the cytosol. Gamma Glutamyl Beta Aminopropiononitrile Amidohydrolase, encoded by amd:AMED_0106 or mhad:B586_05195.
- tRNA with a 3' cytidine + CTP <=> tRNA with a 3' CC + PPi + H+ in the cytosol. CTP:tRNA cytidylyltransferase (EC 2.7.7.72), encoded by fps:FP1644.
- tRNA with a 3' CC + ATP <=> tRNA with a 3' CCA end + PPi + H+ in the cytosol. ATP:tRNA adenylyltransferase (EC 2.7.7.72), encoded by fps:FP1644.
- ATP + N-Acetyl-beta-D-glucosamine <=> 2-acetamido-2-deoxy-1-O-phosphonato-alpha-D-glucopyranose + ADP + H+ in the cytosol. ATP:N-acetyl-D-glucosamine 1-phosphotransferase (EC 2.7.1.162), encoded by mro:MROS_1678.
- [Protein]-L-serine + UDP-N-acetylglucosamine <=> [Protein]-3-O-(N-acetyl-D-glucosaminyl)-L-serine + UDP in the cytosol. UDP-N-acetyl-D-glucosamine:protein-O-beta-N-acetyl-D-glucosaminyl transferase (EC 2.4.1.255), encoded by mdh:AYM39_17565 or prm:EW15_0049.
- ATP + D-Fructose <=> ADP + H+ + D-fructose-6-phosphate in the cytosol. Fructokinase (EC 2.7.1.1, 2.7.1.4), encoded by mhad:B586_06190 or micg:GJV80_01630.
- 1,3-Bisphospho-D-glycerate + H2O => Phosphate + H+ + 3-Phosphoglycerate in the cytosol. Acylphosphatase (EC 3.6.1.7), encoded by pecq:AD017_30410 or mnv:MNVI_31740.
- 4a-Hydroxytetrahydrobiopterin <=> Dihydrobiopterin + H2O in the cytosol. 4a-hydroxytetrahydrobiopterin hydro-lyase (EC 4.2.1.96), encoded by mav:MAV_1299 or gom:D7316_04080.
- Acyl-[acyl-carrier protein] + NADP <=> trans-2,3-Dehydroacyl-[acyl-carrier protein] + NADPH + H+ in the cytosol. 1.3.1.10-RXN (EC 1.3.1.104, 1.3.1.39), encoded by ami:Amir_4851.
- H+ + 5 PRPP + 3 Quinolinate => 13 CO + 6 PPi + 3 Nicotinate ribonucleotide in the cytosol. Nicotinate Nucleotide Pyrophosphate Phosphoribosyltransferase Carboxylating, encoded by mmi:MMAR_2393.
- Cyanoglycoside + H2O <=> Cyanohydrin + D-Glucose in the cytosol. Cyanoglycoside glucohydrolase (EC 3.2.1.21), encoded by mfol:DXT68_14260 or mnv:MNVI_19080 or now:GBF35_11770.
- UDP-L-arabinofuranose <=> UDP-L-arabinose in the cytosol. Os03g0599800 protein (EC 5.4.99.30), encoded by mmin:MMIN_15630.
- O2 + L-Malate => H2O2 + Oxaloacetate in the cytosol. Malate Oxidase (EC 1.1.3.3), encoded by mnv:MNVI_32700.
- H2O + NAD + UDP-glucose => NADH + 4 H+ + UDPglucuronate in the cytosol. Udp Glucose Nad 6 Oxidoreductase, encoded by mnv:MNVI_20970.
- tRNA uridine + C15812 + ATP <=> tRNA containing s2U + C15811 + PPi + AMP in the cytosol. [enzyme]-S-sulfanylcysteine:tRNA-uridine sulfurtransferase(ATP-hydrolysing) (EC 2.8.1.4), encoded by mmal:CKJ54_17525.
- beta-Carotene => Isorenieratene + 8 H+ in the cytosol. rxn07391, encoded by mpa:MAP_3075 or hoh:Hoch_2162.
- 4-Carboxy-4-hydroxy-2-oxoadipate <=> 4-Carboxy-2-oxo-3-hexenedioate + H2O in the cytosol. 4-Carboxy-4-hydroxy-2-oxoadipate hydro-lyase (EC 4.2.1.80), encoded by mnv:MNVI_12180.
- Protein serine + Dolichyl phosphate D-mannose <=> O-D-Mannosylprotein + H+ + Dolichyl phosphate in the cytosol. Dolichyl-phosphate-D-mannose:protein O-D-mannosyltransferase (EC 2.4.1.109), encoded by mnv:MNVI_07160.
- NADP + Sorbitol <=> NADPH + H+ + L-Sorbose in the cytosol. D-glucitol:NADP+ oxidoreductase (EC 1.1.1.289), encoded by mtv:RVBD_1928c.
- NADPH + 5 H+ + Geranylgeranyl diphosphate <=> NADP + Phytyl diphosphate in the cytosol. Geranylgeranyl Reductase, encoded by rpx:Rpdx1_3987.
- 2 K+ [extracellular] + 3 Na+ [extracellular] + H2O [extracellular] + ATP [cytosol] <=> 2 K+ [cytosol] + 3 Na+ [cytosol] + ADP [cytosol] + Phosphate [cytosol] + H+ [cytosol]. Sodium Pump (EC 3.6.3.9, 7.2.2.l), no gene assigned.
- CDP-1,2-dihexadecanoylglycerol + H2O <=> 1,2-dihexadecanoyl-sn-glycerol 3-phosphate + CMP + H+ in the cytosol. CDP-Diacylglycerol pyrophostatase (n-C16:0) (EC 3.6.1.26), no gene assigned.
- H2O + 1,2-dihexadecanoyl-sn-glycerol 3-phosphate <=> 2-hexadecanoyl-sn-glycerol 3-phosphate + H+ + Palmitate in the cytosol. Phospholipase A1 (phosphatidate, n-C16:0) (periplasm) (EC 3.1.1.32), no gene assigned.
- H2O + 2-hexadecanoyl-sn-glycerol 3-phosphate <=> 2 H+ + Glycerol-3-phosphate + Palmitate in the cytosol. Lysophospholipase L2 (2-acylglycerophosphotidate, n-C16:0) (EC 3.1.1.5), no gene assigned.
- CDP-1,2-ditetradecanoylglycerol + Glycerol-3-phosphate <=> Phosphatidylglycerophosphate ditetradecanoyl + CMP in the cytosol. Phosphatidylglycerol synthase (n-C14:0) (EC 2.7.8.5), no gene assigned.
- 0.005 Phosphatidylglycerophosphate dihexadecanoyl + 0.005 Phosphatidylglycerophosphate ditetradecanoyl + 0.005 Phosphatidylglycerol dioctadecanoyl + 0.005 Diglucosyl-1,2 dipalmitoylglycerol + 0.005 Diglucosyl-1,2 dimyristoylglycerol + 0.005 Monoglucosyl-1,2 dipalmitoylglycerol + 0.005 Monoglucosyl-1,2 dimyristoylglycerol => Lipid in the cytosol. Lipid composition, no gene assigned.
- Glycerol-3-phosphate + Myristoyl-ACP <=> 1-tetradecanoyl-sn-glycerol 3-phosphate + ACP in the cytosol. glycerol-3-phosphate acyltransferase (C14:0) (EC 2.3.1.15), no gene assigned.
- 1-tetradecanoyl-sn-glycerol 3-phosphate + H+ + Myristoyl-ACP <=> 1,2-ditetradecanoyl-sn-glycerol 3-phosphate + ACP in the cytosol. 1-tetradecanoyl-sn-glycerol 3-phosphate O-acyltransferase (n-C14:0) (EC 2.3.1.51), no gene assigned.
- CDP-1,2-ditetradecanoylglycerol + H2O <=> 1,2-ditetradecanoyl-sn-glycerol 3-phosphate + CMP + H+ in the cytosol. CDP-Diacylglycerol pyrophostatase (n-C14:0) (EC 3.6.1.26), no gene assigned.
- 1,2-Diacyl-sn-glycerol ditetradecanoyl + ATP <=> ADP + 1,2-ditetradecanoyl-sn-glycerol 3-phosphate in the cytosol. diacylglycerol kinase (n-C14:0) (EC 2.7.1.107), no gene assigned.
- Glycerol-3-phosphate + CDP-1,2-dihexadecanoylglycerol <=> CMP + Phosphatidylglycerophosphate dihexadecanoyl in the cytosol. Phosphatidylglycerol synthase (n-C16:0) (EC 2.7.8.5), no gene assigned.
- ATP + 1,2-Diacyl-sn-glycerol dihexadecanoyl <=> ADP + 1,2-dihexadecanoyl-sn-glycerol 3-phosphate in the cytosol. diacylglycerol kinase (n-C16:0) (EC 2.7.1.107), no gene assigned.
- dATP + 0.5 dCTP + TTP + 0.5 dGTP + 4 ATP + H2O => DNA replication + 4 ADP + 4 Phosphate + PPi in the cytosol. DNA replication, no gene assigned.
- NADPH + O2 + 2 H+ + Palmitoyl-CoA <=> Hexadecenoyl-CoA + 2 H2O + NADP in the cytosol. Palmitoyl-CoA desaturase (n-C16:0CoA -> n-C16:1CoA), no gene assigned.
- 7 H2O + 7 NAD + NADPH + 7 O2 + 7 CoA + Hexadecenoyl-CoA <=> 7 NADH + NADP + 8 Acetyl-CoA + 7 H2O2 + 7 H+ in the cytosol. Fatty acid oxidation (double bond on even num. carbon), peroxisomal, no gene assigned.
- L-2-Amino-4-(hydroxymethylphosphinyl)butanoate + Acetyl-CoA <=> N-Acetylphinothricin + CoA + H+ in the cytosol. acetyl-CoA:phosphinothricin N-acetyltransferase (EC 2.3.1.183), encoded by ag:CAA35093.
- Carboxybiotin-carboxyl-carrier protein + Acetyl-CoA <=> Malonyl-CoA + Holo-[carboxylase] in the cytosol. Acetyl-Coa Carboxylase (Biotin-Dependent) (EC 6.4.1.2), encoded by mit:OCO_21770 or dku:Desku_1654.
- ATP + H2CO3 + Holo-[carboxylase] <=> ADP + Phosphate + H+ + Carboxybiotin-carboxyl-carrier protein in the cytosol. biotin carboxylase (EC 6.3.4.14), encoded by mxe:MYXE_17670 or mnv:MNVI_27890.
- Octadecenoyl-CoA + 8 H2O + 8 NAD + NADPH + 8 O2 + 8 CoA <=> 8 NADH + NADP + 9 Acetyl-CoA + 8 H2O2 + 8 H+ in the cytosol. Fatty acid oxidation (double bond on even num. carbon), peroxisomal, no gene assigned.
- 0.005 BIOT + 0.005 PAN + 0.005 Pyridoxol + 0.005 Folate + 0.005 Nicotinamide + 0.005 ABEE + 0.005 Riboflavin + 0.005 Thiamin + 0.005 Co2+ + 0.005 Mn2+ + 0.005 Mg + 0.005 Na+ + 0.005 Ca2+ + 0.005 Fe2+ + 0.005 K+ + 0.005 Cl- + 0.005 Acetyl-CoA + 0.0005 CoA + 0.0005 FAD + 0.005 NAD + 0.005 NADH + 0.005 NADP + 0.005 NADPH + 0.005 ATP + 0.005 ADP + 0.5 Phosphate + 0.005 PPi + 0.005 GTP + 0.005 GDP => Cofactor Pool in the cytosol. Cofactor Pool, no gene assigned.
- 1,2-Diacyl-sn-glycerol dihexadecanoyl + UDP-glucose <=> Monoglucosyl-1,2 dipalmitoylglycerol + UDP in the cytosol. palmitoyl-UDP-glucosyltransferase (monoglucosyl), no gene assigned.
- UDP-glucose + Monoglucosyl-1,2 dipalmitoylglycerol <=> Diglucosyl-1,2 dipalmitoylglycerol + UDP in the cytosol. palmitoyl-UDP-glucosyltransferase (diglucosyl), no gene assigned.
- 0.5 CTP + 0.5 UTP + 2 ATP + 0.5 GTP + H2O => RNA transcription + 2 ADP + 2 Phosphate + PPi in the cytosol. RNA transcription, no gene assigned.
- H+ + strcoa + 1-octadecanoyl-sn-glycerol 3-phosphate <=> CoA + 1,2-dioctadecanoyl-sn-glycerol 3-phosphate in the cytosol. stearoyl-1-acylglycerol-3-phosphate O-acyltransferase (EC 2.3.1.51), no gene assigned.
- cardiolipin tetraoctadecanoyl + H2O <=> 1,2-dioctadecanoyl-sn-glycerol 3-phosphate + Phosphatidylglycerol dioctadecanoyl in the cytosol. cardiolipin hydrolase (periplasm, n-C18:0), no gene assigned.
- 2 Phosphatidylglycerol dioctadecanoyl <=> Glycerol + cardiolipin tetraoctadecanoyl in the cytosol. cardiolipin synthase (periplasmic, n-C18:0), no gene assigned.
- NADPH + O2 + 2 H+ + strcoa <=> 2 H2O + NADP + Octadecenoyl-CoA in the cytosol. stearoyl-CoA desaturase (n-C18:0CoA -> n-C18:1CoA), no gene assigned.
- UDP-glucose + 1,2-Diacyl-sn-glycerol ditetradecanoyl <=> UDP + Monoglucosyl-1,2 dimyristoylglycerol in the cytosol. myristoyl-UDP-glucosyltransferase (monoglucosyl), no gene assigned.
- Monoglucosyl-1,2 dimyristoylglycerol + UDP-glucose <=> Diglucosyl-1,2 dimyristoylglycerol + UDP in the cytosol. myristoyl-UDP-glucosyltransferase (diglucosyl), no gene assigned.
- 4 Cytochrome c2+ + O2 + 4 H+ <=> 4 Cytochrome c3+ + 2 H2O in the cytosol. Cytochrome C Oxidase (EC 1.7.2.1, 1.9.3.1), encoded by mnv:MNVI_44320 or mxe:MYXE_21550 or mfj:MFLOJ_18020 or mxe:MYXE_20130 or cqf:GBG65_17490.
- Nitrite + H2O + 2 Cytochrome c3+ <=> Nitrate + 3 H+ + 2 Cytochrome c2+ in the cytosol. Nitrite:(acceptor) oxidoreductase (EC 1.7.99.4), encoded by mtu:Rv1736c or mtuc:J113_12080 or mkr:MKOR_18840 or mnv:MNVI_05280 or afi:Acife_2078 or mid:MIP_01939 or mnv:MNVI_05310 or cwo:Cwoe_1488 or mxe:MYXE_35300 or mxe:MYXE_35280 or not:C7W88_17790.
- AMP + 2 Cytochrome c3+ + Selenite <=> 2 Cytochrome c2+ + Adenylylselenate in the cytosol. AMP,sulfite:(acceptor) oxidoreductase (EC 1.8.99.2), encoded by hals:D7D81_17750 or deo:CAY53_05540.
- ATP + Adenylylselenate <=> 3'-Phosphoadenylylselenate + ADP + H+ in the cytosol. ATP:adenylylsulfate 3'-phosphotransferase (EC 2.7.1.25), encoded by pcay:FRD00_13355 or dex:HWD60_19045 or bra:BRADO1063 or rpc:RPC_4017 or nmv:NITMOv2_0338 or rpe:RPE_1761 or mcx:BN42_21165.